One subsystem of Hypericibacter-adhaerens (paromita98/RECONSTRUCTION-OF-GENOME-SCALE-METABOLIC-MODEL), a genome-scale metabolic model of Hypericibacter adhaerens: 6 reactions and 2 genes.

1. D-glucose-6-phosphate aldose-ketose-isomerase, EC 5.3.1.9
   D-glucose-6-phosphate <-> D-fructose-6-phosphate  (cytosol)
   Genes: NZ_CP042582_1_1429220_1427628
   KEGG R00771; MetaNetX MNXR106678

2. L-glutamine:D-fructose-6-phosphate isomerase (deaminating), EC 2.6.1.16, 5.3.1.19
   L-Glutamine + D-fructose-6-phosphate <-> L-Glutamate + D-Glucosamine phosphate  (cytosol)
   Genes: NZ_CP042582_1_4080078_4078261
   KEGG R00768; MetaNetX MNXR106675

3. L-glutamine:D-fructose-6-phosphate isomerase (deaminating), EC 2.6.1.16, 5.3.1.19
   L-Glutamine + 6-O-phosphonato-beta-D-fructofuranose <-> L-Glutamate + D-Glucosamine phosphate  (cytosol)
   Genes: NZ_CP042582_1_4080078_4078261

4. beta-D-Glucose 6-phosphate ketol-isomerase, EC 5.3.1.9
   beta-D-Glucose 6-phosphate <-> D-fructose-6-phosphate  (cytosol)
   Genes: NZ_CP042582_1_1429220_1427628

5. alpha-D-Glucose 6-phosphate ketol-isomerase, EC 5.3.1.9
   D-glucose-6-phosphate <-> beta-D-Glucose 6-phosphate  (cytosol)
   Genes: NZ_CP042582_1_1429220_1427628

6. alpha-D-Glucose 6-phosphate ketol-isomerase, EC 5.3.1.9
   6-O-phosphonato-alpha-D-glucopyranose <-> 6-O-phosphonato-beta-D-fructofuranose  (cytosol)
   Genes: NZ_CP042582_1_1429220_1427628

Subsystem: UDP-N-acetyl-D-galactosamine biosynthesis III